Organism: Actinomadura harenae. Proteins placed by automatic annotation (unreviewed entries).

Member: maltokinase (EC 2.7.1.175). Genes: EBO15_15245 (A0A3M2M2J1)
  D-maltose + ATP = alpha-maltose 1-phosphate + ADP + H(+) [RHEA:31915]
Other members. Genes: glgB (EBO15_15185, A0A3M2M2I0)

Pathway: glycogen biosynthesis (glycan biosynthesis) in Actinomadura harenae.
